Organism: Longicatena caecimuris 3BBH23, genome GCF_018406465.1 (Erysipelotrichia); 14 of 20 orthologous groups of one pathway present.

- PurF, Glutamine phosphoribosylpyrophosphate amidotransferase (COG0034; EC 2.4.2.14): KJS44_RS10785 (WP_008687387.1, 479 aa)
- PurD, Phosphoribosylamine-glycine ligase (COG0151; EC 6.3.4.13): KJS44_RS01045 (WP_008691158.1, 410 aa)
- PurN, Folate-dependent phosphoribosylglycinamide formyltransferase (COG0299; EC 2.1.2.2): KJS44_RS14235 (WP_008690295.1, 194 aa)
- PurL1, Phosphoribosylformylglycinamidine (FGAM) synthase, synthetase domain (COG0046; EC 6.3.5.3): KJS44_RS14245 (WP_213540146.1, 1231 aa)
- PurL2, Phosphoribosylformylglycinamidine (FGAM) synthase, glutamine amidotransferase domain (COG0047; EC 6.3.5.3): KJS44_RS14245 (WP_213540146.1, 1231 aa)
- PurM, Phosphoribosylaminoimidazole (AIR) synthetase (COG0150; EC 6.3.3.1): KJS44_RS14240 (WP_008690294.1, 343 aa)
- PurE, Phosphoribosylcarboxyaminoimidazole (NCAIR) mutase (COG0041; EC 5.4.99.18): KJS44_RS14250 (WP_008690292.1, 166 aa)
- PurC, Phosphoribosylaminoimidazole-succinocarboxamide (SAICAR) synthase (COG0152; EC 6.3.2.6): KJS44_RS07260 (WP_008688478.1, 235 aa), KJS44_RS07265 (WP_008688476.1, 227 aa)
- PurB, Adenylosuccinate lyase (COG0015; EC 4.3.2.2): KJS44_RS07255 (WP_008688480.1, 476 aa)
- PurH, Phosphoribosylaminoimidazolecarboxamide formyltransferase (AICAR transformylase) (COG0138; EC 2.1.2.3): KJS44_RS10110 (WP_008687580.1, 390 aa), KJS44_RS14230 (WP_276512704.1, 511 aa)
- PurA, Adenylosuccinate synthase (COG0104; EC 6.3.4.4): KJS44_RS07240 (WP_008688487.1, 427 aa)
- GuaB, IMP dehydrogenase/GMP reductase (COG0516; EC 1.1.1.205): KJS44_RS13790 (WP_008690434.1, 503 aa)
- GuaA1, GMP synthase, glutamine amidotransferase domain (COG0518; EC 6.3.5.2): KJS44_RS04130 (WP_008689424.1, 513 aa), KJS44_RS10700 (WP_276512697.1, 435 aa)
- GuaA2, GMP synthase, PP-ATPase domain/subunit (COG0519; EC 6.3.5.2): KJS44_RS04130 (WP_008689424.1, 513 aa), KJS44_RS10700 (WP_276512697.1, 435 aa)
Not found in this genome: PurT (COG0027), PurU (COG0788), PurS (COG1828), PurK (COG0026), PurP (COG1759), PurO (COG3363)

Pathway or system: Purine biosynthesis.
